Burkholderia multivorans 2019Y60005016V

Carbohydrate-active enzymes of this genome, by CAZy family (locus or protein name [GenBank protein]).
Taxonomy ID: 87883
Lineage: cellular organisms; Bacteria; Pseudomonadati; Pseudomonadota; Betaproteobacteria; Burkholderiales; Burkholderiaceae; Burkholderia; Burkholderia cepacia complex
Glycoside Hydrolases (GH) in 40 proteins; GlycosylTransferases (GT) in 63 proteins; Carbohydrate Esterases (CE) in 4 proteins; Carbohydrate-Binding Modules (CBM) in 10 proteins

GH3 (2): L0Y84_17495 (NagZ) [UQP35049.1]; L0Y84_08405 [UQP30831.1]
GH8 (1): L0Y84_18700 (BcsZ) [UQP35264.1]
GH13 (2): L0Y84_00890 (TreS) [UQP30558.1]; L0Y84_00865 (TreY) [UQP30553.1]
GH15 (2): L0Y84_23880 [UQP33265.1]; L0Y84_00960 [UQP30572.1]
GH23 (4): L0Y84_27455 [UQP33946.1]; L0Y84_18495 [UQP35228.1]; L0Y84_04305 [UQP31974.1]; L0Y84_16490 [UQP34863.1]
GH23+CBM50+CBM50 (1): L0Y84_18170 [UQP35171.1]
GH24 (2): L0Y84_19960 [UQP35496.1]; L0Y84_01170 [UQP30613.1]
GH28 (2): L0Y84_02790 [UQP31697.1]; L0Y84_01485 [UQP30220.1]
GH37 (1): L0Y84_05445 (TreA) [UQP32192.1]
GH42 (1): L0Y84_02660 [UQP31671.1]
GH73 (1): L0Y84_27370 (FlgJ) [UQP33929.1]
GH77 (1): L0Y84_00870 (MalQ) [UQP30554.1]
GH87 (2): L0Y84_08355 [UQP30824.1]; L0Y84_05285 [UQP32552.1]
GH102 (1): L0Y84_14490 [UQP34485.1]
GH103 (1): L0Y84_17070 (MltB) [UQP34968.1]
GH104 (2): L0Y84_24095 [UQP33307.1]; L0Y84_22480 [UQP33005.1]
GH176 (1): L0Y84_05145 [UQP32135.1]
GHnc (6): L0Y84_05550 [UQP32213.1]; L0Y84_07360 [UQP30642.1]; L0Y84_18635 [UQP35252.1]; L0Y84_28470 [UQP34136.1]; L0Y84_13265 [UQP34265.1]; L0Y84_21425 (MltG) [UQP32813.1]
GHnc+GH13 (1): L0Y84_00895 [UQP30559.1]
GT1 (1): L0Y84_11055 [UQP32616.1]
GT2 (14): L0Y84_08480 [UQP30846.1]; L0Y84_02950 [UQP31726.1]; L0Y84_21260 [UQP32781.1]; L0Y84_16110 [UQP34793.1]; L0Y84_00670 [UQP30515.1]; L0Y84_00645 [UQP30510.1]; L0Y84_16150 [UQP34801.1]; L0Y84_10585 [UQP31238.1]; L0Y84_28050 [UQP34058.1]; L0Y84_23815 [UQP33252.1]; L0Y84_18725 (BcsA) [UQP35269.1]; L0Y84_16100 [UQP34791.1]; L0Y84_08860 (PgaC) [UQP30917.1]; L0Y84_23810 [UQP33251.1]
GT2+GH26 (1): L0Y84_05585 [UQP32220.1]
GT2+GT4 (1): L0Y84_16105 [UQP34792.1]
GT4 (12): L0Y84_21385 [UQP32806.1]; L0Y84_08365 [UQP30826.1]; L0Y84_16145 [UQP34800.1]; L0Y84_17615 [UQP35068.1]; L0Y84_13085 [UQP34233.1]; L0Y84_23625 [UQP33217.1]; L0Y84_08375 [UQP30828.1]; L0Y84_00690 [UQP30519.1]; L0Y84_00655 [UQP30512.1]; L0Y84_08360 [UQP30825.1]; L0Y84_10565 [UQP31234.1]; L0Y84_10570 [UQP31235.1]
GT4+GT4 (1): L0Y84_09745 [UQP31083.1]
GT9 (8): L0Y84_25555 (WaaF) [UQP33580.1]; L0Y84_23825 [UQP33254.1]; L0Y84_16165 (WaaC) [UQP35617.1]; L0Y84_16660 (WaaC) [UQP34895.1]; L0Y84_01085 [UQP30597.1]; L0Y84_01095 [UQP30599.1]; L0Y84_00635 [UQP30508.1]; L0Y84_00650 [UQP30511.1]
GT19 (1): L0Y84_21985 (LpxB) [UQP32917.1]
GT20 (3): L0Y84_17605 (OtsA) [UQP35066.1]; L0Y84_07345 (OtsA) [UQP30640.1]; L0Y84_24380 (OtsA) [UQP33358.1]
GT21 (1): L0Y84_17670 (HpnI) [UQP35079.1]
GT28 (1): L0Y84_14615 (MurG) [UQP34505.1]
GT30 (1): L0Y84_16175 (WaaA) [UQP34805.1]
GT41 (1): L0Y84_13030 [UQP34222.1]
GT51 (7): L0Y84_13780 [UQP34356.1]; L0Y84_07715 [UQP30704.1]; L0Y84_14885 (MtgA) [UQP34556.1]; L0Y84_06880 (PbpC) [UQP32460.1]; L0Y84_03385 [UQP31805.1]; L0Y84_21725 [UQP32867.1]; L0Y84_04030 [UQP31923.1]
GT83 (1): L0Y84_21245 [UQP32778.1]
GT104 (1): L0Y84_17510 (EarP) [UQP35052.1]
GT119 (2): L0Y84_14610 (FtsW) [UQP34504.1]; L0Y84_27925 (RodA) [UQP34035.1]
GT121 (2): L0Y84_28045 [UQP34057.1]; L0Y84_23820 [UQP33253.1]
GTnc (3): L0Y84_28040 [UQP34056.1]; L0Y84_10580 [UQP31237.1]; L0Y84_01090 [UQP30598.1]
CE4 (1): L0Y84_21800 (PuuE) [UQP32881.1]
CE4+GH153 (1): L0Y84_08855 (PgaB) [UQP30916.1]
CE9 (1): L0Y84_26395 (NagA) [UQP33741.1]
CE11 (1): L0Y84_14650 (LpxC) [UQP35612.1]
CBM32 (1): L0Y84_04475 [UQP32008.1]
CBM48+GH13 (2): L0Y84_00880 (GlgX) [UQP30556.1]; L0Y84_00875 (TreZ) [UQP30555.1]
CBM50 (5): L0Y84_21060 [UQP32742.1]; L0Y84_18435 [UQP35218.1]; L0Y84_21360 (LysM) [UQP32801.1]; L0Y84_10045 [UQP31141.1]; L0Y84_06675 [UQP32422.1]
CBMnc+GH13 (1): L0Y84_00885 (GlgB) [UQP30557.1]